# Fatty acid degradation - Bradyrhizobium cosmicum
KEGG pathway brs00071
Organism: Bradyrhizobium cosmicum (Prokaryotes > Bacteria > Alphaproteobacteria > Bradyrhizobium)
Projected from a reference pathway through KEGG orthologs, so not all of it need apply to this organism.
Class: Metabolism > Lipid metabolism

[beta-Oxidation (module M00087, complete in this genome)]
Step 1: Palmitoyl-CoA => trans-Hexadec-2-enoyl-CoA. Palmitoyl-CoA + FAD <=> trans-Hexadec-2-enoyl-CoA + FADH2 (R01279, EC 1.3.8.7, 1.3.99.-). Catalysed by acyl-CoA dehydrogenase: S23_06630, S23_06880, S23_15020, S23_19840, S23_28520, S23_43840, S23_50120, S23_50660, S23_50730, S23_58690, S23_58980, S23_68250, acd (S23_68550); acyl-CoA dehydrogenase: S23_55840.
Step 2: trans-Hexadec-2-enoyl-CoA <=> (S)-3-Hydroxyhexadecanoyl-CoA. (S)-3-Hydroxyhexadecanoyl-CoA <=> trans-Hexadec-2-enoyl-CoA + H2O (R04738, EC 4.2.1.17). Catalysed by enoyl-CoA hydratase: fadB (S23_49640); 3-hydroxyacyl-CoA dehydrogenase / enoyl-CoA hydratase / 3-hydroxybutyryl-CoA epimerase: fadB (S23_07750), S23_55820.
Step 3: (S)-3-Hydroxyhexadecanoyl-CoA <=> 3-Oxopalmitoyl-CoA. (S)-3-Hydroxyhexadecanoyl-CoA + NAD+ <=> 3-Oxopalmitoyl-CoA + NADH + H+ (R04737, EC 1.1.1.35). Catalysed by 3-hydroxyacyl-CoA dehydrogenase / enoyl-CoA hydratase / 3-hydroxybutyryl-CoA epimerase: fadB, S23_55820; 3-hydroxyacyl-CoA dehydrogenase: S23_09670.
Step 4: 3-Oxopalmitoyl-CoA <=> Tetradecanoyl-CoA + Acetyl-CoA. Tetradecanoyl-CoA + Acetyl-CoA <=> CoA + 3-Oxopalmitoyl-CoA (R03991, EC 2.3.1.16). Catalysed by acetyl-CoA acyltransferase: S23_60100, S23_63670.
Step 5: Tetradecanoyl-CoA => trans-Tetradec-2-enoyl-CoA. Tetradecanoyl-CoA + FAD <=> trans-Tetradec-2-enoyl-CoA + FADH2 (R03990, EC 1.3.8.7, 1.3.99.-). Catalysed by acyl-CoA dehydrogenase: S23_06630, S23_06880, S23_15020, S23_19840, S23_28520, S23_43840, S23_50120, S23_50660, S23_50730, S23_58690, S23_58980, S23_68250, acd; acyl-CoA dehydrogenase: S23_55840.
Step 6: trans-Tetradec-2-enoyl-CoA <=> (S)-3-Hydroxytetradecanoyl-CoA. (S)-3-Hydroxytetradecanoyl-CoA <=> trans-Tetradec-2-enoyl-CoA + H2O (R04740, EC 4.2.1.17). Catalysed by enoyl-CoA hydratase: fadB; 3-hydroxyacyl-CoA dehydrogenase / enoyl-CoA hydratase / 3-hydroxybutyryl-CoA epimerase: fadB, S23_55820.
Step 7: (S)-3-Hydroxytetradecanoyl-CoA <=> 3-Oxotetradecanoyl-CoA. (S)-3-Hydroxytetradecanoyl-CoA + NAD+ <=> 3-Oxotetradecanoyl-CoA + NADH (R04739, EC 1.1.1.35). Catalysed by 3-hydroxyacyl-CoA dehydrogenase / enoyl-CoA hydratase / 3-hydroxybutyryl-CoA epimerase: fadB, S23_55820; 3-hydroxyacyl-CoA dehydrogenase: S23_09670.
Step 8: 3-Oxotetradecanoyl-CoA <=> Lauroyl-CoA + Acetyl-CoA. Lauroyl-CoA + Acetyl-CoA <=> CoA + 3-Oxotetradecanoyl-CoA (R03858, EC 2.3.1.16). Catalysed by acetyl-CoA acyltransferase: S23_60100, S23_63670.
Step 9: Lauroyl-CoA => 2-trans-Dodecenoyl-CoA. Lauroyl-CoA + FAD <=> 2-trans-Dodecenoyl-CoA + FADH2 (R03857, EC 1.3.8.7, 1.3.99.-). Catalysed by acyl-CoA dehydrogenase: S23_06630, S23_06880, S23_15020, S23_19840, S23_28520, S23_43840, S23_50120, S23_50660, S23_50730, S23_58690, S23_58980, S23_68250, acd; acyl-CoA dehydrogenase: S23_55840.
Step 10: 2-trans-Dodecenoyl-CoA <=> (S)-3-Hydroxydodecanoyl-CoA. (S)-3-Hydroxydodecanoyl-CoA <=> 2-trans-Dodecenoyl-CoA + H2O (R04170, EC 4.2.1.17). Catalysed by enoyl-CoA hydratase: fadB; 3-hydroxyacyl-CoA dehydrogenase / enoyl-CoA hydratase / 3-hydroxybutyryl-CoA epimerase: fadB, S23_55820.
Step 11: (S)-3-Hydroxydodecanoyl-CoA <=> 3-Oxododecanoyl-CoA. (S)-3-Hydroxydodecanoyl-CoA + NAD+ <=> 3-Oxododecanoyl-CoA + NADH + H+ (R04741, EC 1.1.1.35). Catalysed by 3-hydroxyacyl-CoA dehydrogenase / enoyl-CoA hydratase / 3-hydroxybutyryl-CoA epimerase: fadB, S23_55820; 3-hydroxyacyl-CoA dehydrogenase: S23_09670.
Step 12: 3-Oxododecanoyl-CoA <=> Decanoyl-CoA + Acetyl-CoA. Decanoyl-CoA + Acetyl-CoA <=> CoA + 3-Oxododecanoyl-CoA (R04742, EC 2.3.1.16). Catalysed by acetyl-CoA acyltransferase: S23_60100, S23_63670.
Step 13: Decanoyl-CoA => trans-Dec-2-enoyl-CoA. Decanoyl-CoA + FAD <=> trans-Dec-2-enoyl-CoA + FADH2 (R04754, EC 1.3.8.7, 1.3.99.-). Catalysed by acyl-CoA dehydrogenase: S23_06630, S23_06880, S23_15020, S23_19840, S23_28520, S23_43840, S23_50120, S23_50660, S23_50730, S23_58690, S23_58980, S23_68250, acd; acyl-CoA dehydrogenase: S23_55840.
Step 14: trans-Dec-2-enoyl-CoA <=> (S)-Hydroxydecanoyl-CoA. (S)-Hydroxydecanoyl-CoA <=> trans-Dec-2-enoyl-CoA + H2O (R04744, EC 4.2.1.17). Catalysed by enoyl-CoA hydratase: fadB; 3-hydroxyacyl-CoA dehydrogenase / enoyl-CoA hydratase / 3-hydroxybutyryl-CoA epimerase: fadB, S23_55820.
Step 15: (S)-Hydroxydecanoyl-CoA <=> 3-Oxodecanoyl-CoA. (S)-Hydroxydecanoyl-CoA + NAD+ <=> 3-Oxodecanoyl-CoA + NADH + H+ (R04743, EC 1.1.1.35). Catalysed by 3-hydroxyacyl-CoA dehydrogenase: S23_09670.
Step 16: 3-Oxodecanoyl-CoA <=> Octanoyl-CoA + Acetyl-CoA. Octanoyl-CoA + Acetyl-CoA <=> CoA + 3-Oxodecanoyl-CoA (R03778, EC 2.3.1.16). Catalysed by acetyl-CoA acyltransferase: S23_60100, S23_63670.
Step 17: Octanoyl-CoA => trans-Oct-2-enoyl-CoA. Octanoyl-CoA + FAD <=> trans-Oct-2-enoyl-CoA + FADH2 (R03777, EC 1.3.8.7, 1.3.99.-). Catalysed by acyl-CoA dehydrogenase: S23_06630, S23_06880, S23_15020, S23_19840, S23_28520, S23_43840, S23_50120, S23_50660, S23_50730, S23_58690, S23_58980, S23_68250, acd; acyl-CoA dehydrogenase: S23_55840.
Step 18: trans-Oct-2-enoyl-CoA <=> (S)-3-Hydroxyoctanoyl-CoA. (S)-3-Hydroxyoctanoyl-CoA <=> trans-Oct-2-enoyl-CoA + H2O (R04746, EC 4.2.1.17). Catalysed by enoyl-CoA hydratase: fadB; 3-hydroxyacyl-CoA dehydrogenase / enoyl-CoA hydratase / 3-hydroxybutyryl-CoA epimerase: fadB, S23_55820.
Step 19: (S)-3-Hydroxyoctanoyl-CoA <=> 3-Oxooctanoyl-CoA. (S)-3-Hydroxyoctanoyl-CoA + NAD+ <=> 3-Oxooctanoyl-CoA + NADH + H+ (R04745, EC 1.1.1.35). Catalysed by 3-hydroxyacyl-CoA dehydrogenase / enoyl-CoA hydratase / 3-hydroxybutyryl-CoA epimerase: fadB, S23_55820; 3-hydroxyacyl-CoA dehydrogenase: S23_09670.
Step 20: 3-Oxooctanoyl-CoA <=> Hexanoyl-CoA + Acetyl-CoA. Hexanoyl-CoA + Acetyl-CoA <=> CoA + 3-Oxooctanoyl-CoA (R04747, EC 2.3.1.16). Catalysed by acetyl-CoA acyltransferase: S23_60100, S23_63670.
Step 21: Hexanoyl-CoA => trans-Hex-2-enoyl-CoA. Hexanoyl-CoA + FAD <=> trans-Hex-2-enoyl-CoA + FADH2 (R04751, EC 1.3.8.7, 1.3.99.-). Catalysed by acyl-CoA dehydrogenase: S23_06630, S23_06880, S23_15020, S23_19840, S23_28520, S23_43840, S23_50120, S23_50660, S23_50730, S23_58690, S23_58980, S23_68250, acd; acyl-CoA dehydrogenase: S23_55840.
Step 22: trans-Hex-2-enoyl-CoA <=> (S)-Hydroxyhexanoyl-CoA. (S)-Hydroxyhexanoyl-CoA <=> trans-Hex-2-enoyl-CoA + H2O (R04749, EC 4.2.1.17). Catalysed by enoyl-CoA hydratase: fadB; 3-hydroxyacyl-CoA dehydrogenase / enoyl-CoA hydratase / 3-hydroxybutyryl-CoA epimerase: fadB, S23_55820.
Step 23: (S)-Hydroxyhexanoyl-CoA <=> 3-Oxohexanoyl-CoA. (S)-Hydroxyhexanoyl-CoA + NAD+ <=> 3-Oxohexanoyl-CoA + NADH + H+ (R04748, EC 1.1.1.35). Catalysed by 3-hydroxyacyl-CoA dehydrogenase / enoyl-CoA hydratase / 3-hydroxybutyryl-CoA epimerase: fadB, S23_55820; 3-hydroxyacyl-CoA dehydrogenase: S23_09670.
Step 24: 3-Oxohexanoyl-CoA <=> Butanoyl-CoA + Acetyl-CoA. Acetyl-CoA + Butanoyl-CoA <=> CoA + 3-Oxohexanoyl-CoA (R01177, EC 2.3.1.16, 2.3.1.9). Catalysed by acetyl-CoA C-acetyltransferase: S23_05760, S23_07760, S23_21190, S23_29420, S23_42900, S23_43100, S23_50770, S23_55830, S23_60100, S23_63670.
Step 25: Butanoyl-CoA => Crotonoyl-CoA. Butanoyl-CoA + FAD <=> FADH2 + Crotonoyl-CoA (R01175, EC 1.3.8.7, 1.3.99.-). Catalysed by acyl-CoA dehydrogenase: S23_06630, S23_06880, S23_15020, S23_19840, S23_28520, S23_43840, S23_50120, S23_50660, S23_50730, S23_58690, S23_58980, S23_68250, acd; acyl-CoA dehydrogenase: S23_55840.
Step 26: Crotonoyl-CoA <=> (S)-3-Hydroxybutanoyl-CoA. (S)-3-Hydroxybutanoyl-CoA <=> Crotonoyl-CoA + H2O (R03026, EC 4.2.1.17). Catalysed by enoyl-CoA hydratase: fadB; 3-hydroxyacyl-CoA dehydrogenase / enoyl-CoA hydratase / 3-hydroxybutyryl-CoA epimerase: fadB, S23_55820.
Step 27: (S)-3-Hydroxybutanoyl-CoA <=> Acetoacetyl-CoA. (S)-3-Hydroxybutanoyl-CoA + NAD+ <=> Acetoacetyl-CoA + NADH + H+ (R01975, EC 1.1.1.35). Catalysed by 3-hydroxyacyl-CoA dehydrogenase / enoyl-CoA hydratase / 3-hydroxybutyryl-CoA epimerase: fadB, S23_55820; 3-hydroxyacyl-CoA dehydrogenase: S23_09670.
Step 28: Acetoacetyl-CoA <=> Acetyl-CoA. 2 Acetyl-CoA <=> CoA + Acetoacetyl-CoA (R00238, EC 2.3.1.16, 2.3.1.9). Catalysed by acetyl-CoA C-acetyltransferase: S23_05760, S23_07760, S23_21190, S23_29420, S23_42900, S23_43100, S23_50770, S23_55830, S23_60100, S23_63670.

[Further reactions]
- Hexadecanoic acid <=> Palmitoyl-CoA. ATP + Hexadecanoic acid + CoA <=> AMP + Palmitoyl-CoA + Diphosphate (R01280, EC 6.2.1.3). Catalysed by long-chain-fatty-acid---CoA ligase: S23_08560, S23_09680, S23_22820, S23_50620, fadD (S23_64820), S23_65090, S23_68130.
- (S)-3-Hydroxybutanoyl-CoA <=> (R)-3-Hydroxybutanoyl-CoA (R03276, EC 5.1.2.3). Catalysed by 3-hydroxyacyl-CoA dehydrogenase / enoyl-CoA hydratase / 3-hydroxybutyryl-CoA epimerase: fadB, S23_55820.
- Acyl-carrier protein + Long-chain fatty acid <=> Long-chain acyl-[acyl-carrier protein]. ATP + Long-chain fatty acid + Acyl-carrier protein <=> AMP + Diphosphate + Long-chain acyl-[acyl-carrier protein] (R01406, EC 6.2.1.20). Catalysed by acyl-[acyl-carrier-protein]-phospholipid O-acyltransferase / long-chain-fatty-acid--[acyl-carrier-protein] ligase: S23_57030.
- Glutaryl-CoA => Crotonoyl-CoA. Glutaryl-CoA + FAD <=> FADH2 + Crotonoyl-CoA + CO2 (R02487, EC 1.3.8.6). Catalysed by glutaryl-CoA dehydrogenase: gcdH (S23_53480).
- Primary alcohol <=> Aldehyde. Primary alcohol + NAD+ <=> Aldehyde + NADH + H+ (R00623, EC 1.1.1.1). Catalysed by S-(hydroxymethyl)glutathione dehydrogenase / alcohol dehydrogenase: S23_08870, adhC (S23_20800); alcohol dehydrogenase, propanol-preferring: S23_22060, S23_25980, S23_41610, S23_52140.
- Aldehyde <=> Fatty acid. Aldehyde + NAD+ + H2O <=> Fatty acid + NADH + H+ (R00631, EC 1.2.1.3). Catalysed by aldehyde dehydrogenase (NAD+): S23_06870, S23_51810, S23_62250.
- Fatty acid => alpha-Hydroxy fatty acid. [Reduced NADPH---hemoprotein reductase] + Fatty acid + Oxygen <=> alpha-Hydroxy fatty acid + [Oxidized NADPH---hemoprotein reductase] + H2O (R04121, EC 1.14.14.1). Catalysed by cytochrome P450 / NADPH-cytochrome P450 reductase: S23_51340.
- Oxidized rubredoxin => Reduced rubredoxin. 2 Reduced rubredoxin + NAD+ + H+ <=> 2 Oxidized rubredoxin + NADH (R02000, EC 1.18.1.3). Catalysed by 3-phenylpropionate/trans-cinnamate dioxygenase ferredoxin reductase component: S23_51680.

[Compounds on the reference map, across all species]
CoA; Acetyl-CoA; Aldehyde; Butanoyl-CoA; Palmitoyl-CoA; Fatty acid; Primary alcohol; Acyl-carrier protein; Hexadecanoic acid; Acetoacetyl-CoA; Reduced rubredoxin; Oxidized rubredoxin; Glutarate; Hexadecanal; Glutaryl-CoA; Long-chain fatty acid; 1-Hexadecanol; Crotonoyl-CoA; (S)-3-Hydroxybutanoyl-CoA; Alkane; Lauroyl-CoA; Octanoyl-CoA; Tetradecanoyl-CoA; L-Palmitoylcarnitine; 2-trans-Dodecenoyl-CoA; omega-Hydroxy fatty acid; (R)-3-Hydroxybutanoyl-CoA; alpha-Hydroxy fatty acid; (S)-3-Hydroxyhexadecanoyl-CoA; 3-Oxopalmitoyl-CoA; (S)-3-Hydroxytetradecanoyl-CoA; 3-Oxotetradecanoyl-CoA; (S)-3-Hydroxydodecanoyl-CoA; 3-Oxododecanoyl-CoA; (S)-Hydroxydecanoyl-CoA; 3-Oxodecanoyl-CoA; (S)-3-Hydroxyoctanoyl-CoA; 3-Oxooctanoyl-CoA; (S)-Hydroxyhexanoyl-CoA; 3-Oxohexanoyl-CoA; Hexanoyl-CoA; trans-Hex-2-enoyl-CoA; trans-Hexadec-2-enoyl-CoA; trans-Tetradec-2-enoyl-CoA; Decanoyl-CoA; trans-Dec-2-enoyl-CoA; trans-Oct-2-enoyl-CoA; trans,cis-Lauro-2,6-dienoyl-CoA; cis,cis-3,6-Dodecadienoyl-CoA; Long-chain acyl-[acyl-carrier protein]

[Modules complete in this genome]
- beta-Oxidation, acyl-CoA synthesis (M00086)
- beta-Oxidation (M00087)

[Related pathways]
- Citrate cycle (TCA cycle); Fatty acid biosynthesis; Glycerolipid metabolism; Glyoxylate and dicarboxylate metabolism; Butanoate metabolism
